Lipid IV(A) biosynthesis in Candidatus Providencia siddallii

Class: Glycolipid biosynthesis. Proteins placed by automatic annotation (unreviewed entries).

Sub-pathway: lipid IV(A) from (3R)-3-hydroxytetradecanoyl-[acyl-carrier-protein] and UDP-N-acetyl-alpha-D-glucosamine
Step 1 of 6: acyl-[acyl-carrier-protein]--UDP-N-acetylglucosamine O-acyltransferase (EC 2.3.1.129). Genes: lpxA (SOFFGTOCOR_0384, A0A0M6WA57)
  a (3R)-hydroxyacyl-[ACP] + UDP-N-acetyl-alpha-D-glucosamine = a UDP-3-O-[(3R)-3-hydroxyacyl]-N-acetyl-alpha-D-glucosamine + holo-[ACP] [RHEA:67812]
Step 2 of 6: UDP-3-O-acyl-N-acetylglucosamine deacetylase (EC 3.5.1.108). Genes: lpxC (SOFFGTOCOR_0008, A0A0M6W6G1)
  a UDP-3-O-[(3R)-3-hydroxyacyl]-N-acetyl-alpha-D-glucosamine + H2O = a UDP-3-O-[(3R)-3-hydroxyacyl]-alpha-D-glucosamine + acetate [RHEA:67816]
Step 3 of 6: UDP-3-O-(3-hydroxymyristoyl)glucosamine N-acyltransferase (EC 2.3.1.191). Genes: lpxD (SOFFGTOCOR_0382, A0A0M6W7D9)
  a UDP-3-O-[(3R)-3-hydroxyacyl]-alpha-D-glucosamine + a (3R)-hydroxyacyl-[ACP] = a UDP-2-N,3-O-bis[(3R)-3-hydroxyacyl]-alpha-D-glucosamine + holo-[ACP] + H(+) [RHEA:53836]
  UDP-3-O-[(3R)-3-hydroxytetradecanoyl]-alpha-D-glucosamine + (3R)-hydroxytetradecanoyl-[ACP] = UDP-2-N,3-O-bis[(3R)-3-hydroxytetradecanoyl]-alpha-D-glucosamine + holo-[ACP] + H(+) [RHEA:17817]
Step 4 of 6: UDP-2,3-diacylglucosamine diphosphatase (EC 3.6.1.54). Genes: lpxH (SOFFGTOCOR_0145, A0A0M6W9B1)
  UDP-2-N,3-O-bis[(3R)-3-hydroxytetradecanoyl]-alpha-D-glucosamine + H2O = 2-N,3-O-bis[(3R)-3-hydroxytetradecanoyl]-alpha-D-glucosaminyl 1-phosphate + UMP + 2 H(+) [RHEA:25213]
Step 5 of 6: lipid-A-disaccharide synthase (EC 2.4.1.182). Genes: lpxB (SOFFGTOCOR_0385, A0A0M6W8S4)
  a lipid X + a UDP-2-N,3-O-bis[(3R)-3-hydroxyacyl]-alpha-D-glucosamine = a lipid A disaccharide + UDP + H(+) [RHEA:67828]
  2-N,3-O-bis[(3R)-3-hydroxytetradecanoyl]-alpha-D-glucosaminyl 1-phosphate + UDP-2-N,3-O-bis[(3R)-3-hydroxytetradecanoyl]-alpha-D-glucosamine = lipid A disaccharide (E. coli) + UDP + H(+) [RHEA:22668]
Step 6 of 6: tetraacyldisaccharide 4'-kinase (EC 2.7.1.130). Genes: lpxK (SOFFGTOCOR_0198, A0A0M6W8A8)
  a lipid A disaccharide + ATP = a lipid IVA + ADP + H(+) [RHEA:67840]
